Organism: Streptomyces fulvorobeus. Proteins placed by automatic annotation (unreviewed entries).

Sub-pathway: CDP-diacylglycerol from sn-glycerol 3-phosphate
Step 3 of 3: phosphatidate cytidylyltransferase (EC 2.7.7.41). Genes: Sfulv_44830 (A0A7J0CB13)
  a 1,2-diacyl-sn-glycero-3-phosphate + CTP + H(+) = a CDP-1,2-diacyl-sn-glycerol + diphosphate [RHEA:16229]

Pathway: CDP-diacylglycerol biosynthesis (phospholipid metabolism) in Streptomyces fulvorobeus.
